MapMan bin: Cellular respiration > tricarboxylic acid cycle > succinate dehydrogenase complex > components > membrane-anchor component SDH3
Species: Lolium perenne
Database: MapMan bin assignment (PLAZA 5.0)
Identifier: 2.3.6.1.3
Parent bin: Cellular respiration > tricarboxylic acid cycle > succinate dehydrogenase complex > components

Genes assigned to this bin (2):
- V3.Lp_chr2_0G7764
- V3.Lp_chr2_0G8762
